Katnb1
Organism: Mus musculus (translated from human by orthology)
Identifier: Q8BG40
Protein name: Katanin p80 WD40 repeat-containing subunit B1

Regulation collected from pathway and interaction resources:
- Katna1 activates Katnb1 [HINT, HPRD, IntAct, Lit-BM-17, SIGNOR; PMID 16203747, 26496610, 26929214, 33961781, 9568719, 10751153]
- Katnal2 (Katanin p60 ATPase-containing subunit A-like 2) activates Katnb1 [SIGNOR; PMID 10751153]
- Tgfbr1 (TGF-beta receptor type-1) acts on Katnb1 [HPRD, PhosphoPoint; PMID 15761153]
- Elk1 (ETS domain-containing protein Elk-1) induces transcription of Katnb1 [ExTRI, NTNU.Curated; PMID 23894477]